A KEGG organism pathway
Organism: Micromonospora robiginosa (Prokaryotes > Bacteria > Actinomycetota > Micromonospora)
Genes are placed on KEGG's reference pathway by orthology. The organism may not use every step.

Reactions
* D-Glucose => D-Glucose 6-phosphate. ATP + D-Glucose <=> ADP + D-Glucose 6-phosphate (R00299, EC 2.7.1.2). Catalysed by glucokinase: H1D33_04815, H1D33_13480, H1D33_18435, H1D33_28310.
* 2-Deoxy-scyllo-inosose => 2-Deoxy-scyllo-inosamine. 2-Deoxy-scyllo-inosose + L-Glutamine <=> 2-Deoxy-scyllo-inosamine + 2-Oxoglutaramate (R08890, EC 2.6.1.100). Catalysed by L-glutamine:2-deoxy-scyllo-inosose/3-amino-2,3-dideoxy-scyllo-inosose aminotransferase: H1D33_23865.
* 3-Amino-2,3-dideoxy-scyllo-inosose => 2-Deoxystreptamine. 3-Amino-2,3-dideoxy-scyllo-inosose + L-Glutamine <=> 2-Deoxystreptamine + 2-Oxoglutaramate (R08891, EC 2.6.1.101). Catalysed by L-glutamine:2-deoxy-scyllo-inosose/3-amino-2,3-dideoxy-scyllo-inosose aminotransferase: H1D33_23865.

This pathway is Neomycin, kanamycin and gentamicin biosynthesis - Micromonospora robiginosa.
KEGG pathway mfeu00524
Class: Metabolism > Biosynthesis of other secondary metabolites
